Pathway: RNA polymerase - Vicugna pacos (alpaca)
KEGG pathway vpc03020
Organism: Vicugna pacos (alpaca) (Eukaryotes > Animals > Mammals > Artiodactyla)
Derived from the reference map by orthology, which does not show that the pathway is active here.
Class: Genetic Information Processing > Transcription

## Genes
POLR1A (102527736): DNA-directed RNA polymerase I subunit RPA1 [K02999; EC 2.7.7.6]
POLR1H (102541519): DNA-directed RNA polymerase I subunit RPA12 [K03000]
POLR1B (102530358): DNA-directed RNA polymerase I subunit RPA2 [K03002; EC 2.7.7.6]
POLR1F (102538367): DNA-directed RNA polymerase I subunit RPA43 [K03004]
POLR1E (102533568): DNA-directed RNA polymerase I subunit RPA49 [K03005]
POLR2A (102541958): DNA-directed RNA polymerase II subunit RPB1 [K03006; EC 2.7.7.6]
POLR2L (107035057): DNA-directed RNA polymerases I, II, and III subunit RPABC5 [K03007]
POLR2J (102527716): DNA-directed RNA polymerase II subunit RPB11-a [K03008]
POLR2K (107034357): DNA-directed RNA polymerases I, II, and III subunit RPABC4 [K03009]
POLR2B (102545056): DNA-directed RNA polymerase II subunit RPB2 [K03010; EC 2.7.7.6]
POLR2C (102525589): DNA-directed RNA polymerase II subunit RPB3 [K03011]
POLR2D (102528905): DNA-directed RNA polymerase II subunit RPB4 [K03012]
POLR2E (102545207): DNA-directed RNA polymerases I, II, and III subunit RPABC1 [K03013]
POLR2F (102524684): DNA-directed RNA polymerases I, II, and III subunit RPABC2 [K03014]
POLR2G (102536626): DNA-directed RNA polymerase II subunit RPB7 isoform X1 [K03015]
POLR2H (102537947): DNA-directed RNA polymerases I, II, and III subunit RPABC3 [K03016]
POLR2I (102545875): DNA-directed RNA polymerase II subunit RPB9 isoform X1 [K03017]
POLR3A (102524888): DNA-directed RNA polymerase III subunit RPC1 [K03018; EC 2.7.7.6]
POLR3K (102531212): DNA-directed RNA polymerase III subunit RPC11 [K03019]
POLR1D (102532121): DNA-directed RNA polymerases I and III subunit RPAC2 [K03020]
POLR3B (102543057): DNA-directed RNA polymerase III subunit RPC2 isoform X1 [K03021; EC 2.7.7.6]
POLR3H (102538419): DNA-directed RNA polymerase III subunit RPC8 [K03022]
POLR3C (102546099): DNA-directed RNA polymerase III subunit RPC3 [K03023]
POLR3GL (102527332): DNA-directed RNA polymerase III subunit RPC7 [K03024]
POLR3G (102537172): DNA-directed RNA polymerase III subunit RPC7 [K03024]
POLR3F (102539494): DNA-directed RNA polymerase III subunit RPC6 [K03025]
POLR3D (102544489): DNA-directed RNA polymerase III subunit RPC4 [K03026]
POLR1C (102537958): DNA-directed RNA polymerases I and III subunit RPAC1 [K03027]
POLR3E (102543283): DNA-directed RNA polymerase III subunit RPC5 [K14721]
POLR2M (102542887): DNA-directed RNA polymerase II subunit GRINL1A [K21987]
CRCP (102536398): DNA-directed RNA polymerase III subunit RPC9 [K25304]
POLR1G (102540406): DNA-directed RNA polymerase I subunit RPA34 [K25436]
